MapMan bin: Protein biosynthesis > ribosome biogenesis > large ribosomal subunit (LSU) > LSU processome > pre-60S ribosomal subunit nuclear export > NOC export complexes > component NOC1/SWA2
Species: Capsicum annuum
Database: MapMan bin assignment (PLAZA 5.0)
Identifier: 17.1.2.2.2.1.1
Parent bin: Protein biosynthesis > ribosome biogenesis > large ribosomal subunit (LSU) > LSU processome > pre-60S ribosomal subunit nuclear export > NOC export complexes

Genes assigned to this bin (1):
- CAN.G790.67
